LPS lipid A biosynthesis in Acetobacter oryzoeni

Class: Bacterial outer membrane biogenesis. Proteins placed by automatic annotation (unreviewed entries).

Member: glucosamine-1-phosphate N-acetyltransferase (EC 2.3.1.157); UDP-N-acetylglucosamine diphosphorylase (EC 2.7.7.23). Genes: glmU (EOV40_007620, A0A5B9GLH8)
  alpha-D-glucosamine 1-phosphate + acetyl-CoA = N-acetyl-alpha-D-glucosamine 1-phosphate + CoA + H(+) [RHEA:13725]
  N-acetyl-alpha-D-glucosamine 1-phosphate + UTP + H(+) = UDP-N-acetyl-alpha-D-glucosamine + diphosphate [RHEA:13509]
Member: UDP-3-O-(3-hydroxymyristoyl)glucosamine N-acyltransferase (EC 2.3.1.191). Genes: lpxD (EOV40_003060, A0A5B9GMB7)
  a UDP-3-O-[(3R)-3-hydroxyacyl]-alpha-D-glucosamine + a (3R)-hydroxyacyl-[ACP] = a UDP-2-N,3-O-bis[(3R)-3-hydroxyacyl]-alpha-D-glucosamine + holo-[ACP] + H(+) [RHEA:53836]
Member: lipid-A-disaccharide synthase (EC 2.4.1.182). Genes: lpxB (EOV40_008210, A0A5B9GIT9)
  a lipid X + a UDP-2-N,3-O-bis[(3R)-3-hydroxyacyl]-alpha-D-glucosamine = a lipid A disaccharide + UDP + H(+) [RHEA:67828]
